Organism: Oryza alta
Source: MapMan bin assignment (PLAZA 5.0)

Genes assigned to this bin (1):
- GWHGAZTO017816

MapMan bin: Cell cycle organisation > germline development > male germ cell division > regulatory factor (DAZ)
Identifier: 13.7.1.2
Parent bin: Cell cycle organisation > germline development > male germ cell division
